A KEGG organism pathway
Organism: Oceanirhabdus sp. W0125-5 (Prokaryotes > Bacteria > Clostridia > Oceanirhabdus)
Derived from the reference map by orthology, which does not show that the pathway is active here.
Only part of this genome's gene assignments is listed here.

## Reactions
* L-Aspartate => L-Asparagine. ATP + L-Aspartate + Ammonia <=> AMP + Diphosphate + L-Asparagine (R00483, EC 6.3.1.1). Catalysed by aspartate--ammonia ligase: asnA (OW730_13125).
* L-Asparagine => L-Aspartate. L-Asparagine + H2O <=> L-Aspartate + Ammonia (R00485, EC 3.5.1.1). Catalysed by L-asparaginase: OW730_13810, OW730_25900.
* Dhurrin => (S)-4-Hydroxymandelonitrile. Dhurrin + H2O <=> (S)-4-Hydroxymandelonitrile + beta-D-Glucose (R10035, EC 3.2.1.21). Catalysed by beta-glucosidase: OW730_14770, OW730_18390; beta-glucosidase: OW730_24500.
* Glycine <=> L-Serine. 5,10-Methylenetetrahydrofolate + Glycine + H2O <=> Tetrahydrofolate + L-Serine (R00945, EC 2.1.2.1). Catalysed by glycine hydroxymethyltransferase: OW730_07745.
* Prunasin => Mandelonitrile. Prunasin + H2O <=> Mandelonitrile + D-Glucose (R02558, EC 3.2.1.21). Catalysed by beta-glucosidase: OW730_14770, OW730_18390; beta-glucosidase: OW730_24500.
* Amygdalin => Prunasin. Prunasin + D-Glucose <=> Amygdalin + H2O (R02985, EC 3.2.1.21). Catalysed by beta-glucosidase: OW730_14770, OW730_18390; beta-glucosidase: OW730_24500.
* Lotaustralin => (2R)-2-Hydroxy-2-methylbutanenitrile. Lotaustralin + H2O <=> (2R)-2-Hydroxy-2-methylbutanenitrile + beta-D-Glucose (R10039, EC 3.2.1.21). Catalysed by beta-glucosidase: OW730_14770, OW730_18390; beta-glucosidase: OW730_24500.
* Linamarin => Acetone cyanohydrin. Linamarin + H2O <=> Acetone cyanohydrin + beta-D-Glucose (R10040, EC 3.2.1.21). Catalysed by beta-glucosidase: OW730_14770, OW730_18390; beta-glucosidase: OW730_24500.

This pathway is Cyanoamino acid metabolism - Oceanirhabdus sp. W0125-5.
KEGG pathway ocw00460
Class: Metabolism > Metabolism of other amino acids
